EMBL GEMs Marivita hallyeonensis DSM 29431: Purine and Pyrimidine Biosynthesis
Organism: Marivita hallyeonensis DSM 29431
20 reactions and 20 genes.
The model file names no subsystems; reactions are grouped by the subsystem or pathway that their identifiers have in BiGG, VMH, KEGG or MetaCyc, so a group may be only a fragment of its pathway.

- L-Aspartate + GTP + IMP -> N6-(1,2-Dicarboxyethyl)-AMP + GDP + 2 H+ + Phosphate in the cytosol. Adenylosuccinate synthase (EC 6.3.4.4), encoded by WP_072779141.1.
- N6-(1,2-Dicarboxyethyl)-AMP <-> AMP + Fumarate in the cytosol. Adenylsuccinate lyase (EC 4.3.2.2), encoded by WP_072778604.1.
- (S)-2-[5-Amino-1-(5-phospho-D-ribosyl)imidazole-4-carboxamido]succinate <-> 5-Amino-1-(5-Phospho-D-ribosyl)imidazole-4-carboxamide + Fumarate in the cytosol. Adenylosuccinate lyase (EC 4.3.2.2), encoded by WP_072778604.1.
- 10-Formyltetrahydrofolate + 5-Amino-1-(5-Phospho-D-ribosyl)imidazole-4-carboxamide <-> 5-Formamido-1-(5-phospho-D-ribosyl)imidazole-4-carboxamide + 5,6,7,8-Tetrahydrofolate in the cytosol. Phosphoribosylaminoimidazolecarboxamide formyltransferase (EC 2.1.2.3), encoded by WP_072777608.1.
- H2O + IMP <-> 5-Formamido-1-(5-phospho-D-ribosyl)imidazole-4-carboxamide in the cytosol. IMP cyclohydrolase (EC 3.5.4.10), encoded by WP_072777608.1.
- 10-Formyltetrahydrofolate + N1-(5-Phospho-D-ribosyl)glycinamide <-> N2-Formyl-N1-(5-phospho-D-ribosyl)glycinamide + H+ + 5,6,7,8-Tetrahydrofolate in the cytosol. Phosphoribosylglycinamide formyltransferase (EC 2.1.2.2), encoded by WP_072776929.1.
- ATP + N2-Formyl-N1-(5-phospho-D-ribosyl)glycinamide + L-Glutamine + H2O -> ADP + 2-(Formamido)-N1-(5-phospho-D-ribosyl)acetamidine + L-Glutamate + H+ + Phosphate in the cytosol. Phosphoribosylformylglycinamidine synthase (EC 6.3.5.3), encoded by WP_072778868.1.
- ATP + 2-(Formamido)-N1-(5-phospho-D-ribosyl)acetamidine -> ADP + 5-amino-1-(5-phospho-D-ribosyl)imidazole + 2 H+ + Phosphate in the cytosol. Phosphoribosylaminoimidazole synthase (EC 6.3.3.1), encoded by WP_072776930.1.
- L-Aspartate + Carbamoyl phosphate -> N-Carbamoyl-L-aspartate + H+ + Phosphate in the cytosol. Aspartate carbamoyltransferase (EC 2.1.3.2), encoded by WP_072777691.1.
- (S)-Dihydroorotate + H2O <-> N-Carbamoyl-L-aspartate + H+ in the cytosol. Dihydroorotase (EC 3.5.2.3), encoded by WP_072777693.1 or WP_072778878.1.
- ATP + L-Glutamine + H2O + UTP -> ADP + CTP + L-Glutamate + 2 H+ + Phosphate in the cytosol. CTP synthase (glutamine) (EC 6.3.4.2), encoded by WP_072779144.1.
- (S)-Dihydroorotate + O2 -> Hydrogen peroxide + Orotate in the cytosol. Dihydoorotic acid dehydrogenase  irreversible (EC 1.3.99.11), no gene assigned.
- Orotidine 5'-phosphate + Diphosphate <-> Orotate + 5-Phospho-alpha-D-ribose 1-diphosphate in the cytosol. Orotate phosphoribosyltransferase (EC 2.4.2.10), encoded by WP_072778889.1.
- L-Glutamine + H2O + 5-Phospho-alpha-D-ribose 1-diphosphate -> L-Glutamate + Diphosphate + 5-Phospho-beta-D-ribosylamine in the cytosol. Glutamine phosphoribosyldiphosphate amidotransferase (EC 2.4.2.14), encoded by WP_072778899.1.
- ATP + Glycine + 5-Phospho-beta-D-ribosylamine <-> ADP + N1-(5-Phospho-D-ribosyl)glycinamide + H+ + Phosphate in the cytosol. Phosphoribosylglycinamide synthase (EC 6.3.4.13), encoded by WP_072776930.1 or WP_072779114.1.
- H2O + IMP + NAD+ -> H+ + NADH + Xanthosine 5'-phosphate in the cytosol. IMP dehydrogenase (EC 1.1.1.205), encoded by WP_072776850.1 or WP_072779917.1.
- ATP + Ammonium + Xanthosine 5'-phosphate -> AMP + GMP + 2 H+ + Diphosphate in the cytosol. GMP synthase (EC 6.3.5.2), encoded by WP_072779118.1 or WP_072779154.1.
- ATP + L-Glutamine + H2O + Xanthosine 5'-phosphate -> AMP + L-Glutamate + GMP + 2 H+ + Diphosphate in the cytosol. GMP synthase (EC 6.3.5.2), encoded by WP_072777007.1 or WP_072779118.1 or WP_072779154.1.
- H+ + Orotidine 5'-phosphate -> CO2 + UMP in the cytosol. Orotidine-5'-phosphate decarboxylase (EC 4.1.1.23), encoded by WP_072779937.1.
- 5-amino-1-(5-phospho-D-ribosyl)imidazole-4-carboxylate + L-Aspartate + ATP -> (S)-2-[5-Amino-1-(5-phospho-D-ribosyl)imidazole-4-carboxamido]succinate + ADP + H+ + Phosphate in the cytosol. Phosphoribosylaminoimidazolesuccinocarboxamide synthase (EC 6.3.2.6), encoded by WP_072778598.1.

Genes: WP_072778604.1, WP_072779141.1, WP_072777608.1, WP_072777691.1, WP_072779144.1, WP_072777693.1, WP_072778878.1, WP_072776929.1, WP_072778899.1, WP_072779118.1, WP_072779154.1, WP_072777007.1, WP_072776850.1, WP_072779917.1, WP_072779937.1, WP_072778889.1, WP_072776930.1, WP_072779114.1, WP_072778598.1, WP_072778868.1